Pathway: Propanoate metabolism - Romboutsia hominis
KEGG pathway rhom00640
Organism: Romboutsia hominis (Prokaryotes > Bacteria > Clostridia > Romboutsia)
Genes are placed on KEGG's reference pathway by orthology. The organism may not use every step.
Only part of this genome's gene assignments is listed here.
Class: Metabolism > Carbohydrate metabolism

## Propanoyl-CoA metabolism, propanoyl-CoA => succinyl-CoA (module M00741, partly present)
Step 1: Propanoyl-CoA => (S)-Methylmalonyl-CoA. Reaction R01859.
Step 2: (S)-Methylmalonyl-CoA <=> (R)-Methylmalonyl-CoA. (R)-Methylmalonyl-CoA <=> (S)-Methylmalonyl-CoA (R02765, EC 5.1.99.1). Catalysed by methylmalonyl-CoA/ethylmalonyl-CoA epimerase: FRIFI_1489.
Step 3: (R)-Methylmalonyl-CoA <=> Succinyl-CoA (R00833, EC 5.4.99.2). Catalysed by methylmalonyl-CoA mutase, N-terminal domain: FRIFI_1492; methylmalonyl-CoA mutase, C-terminal domain: FRIFI_1491.

## Further reactions
Propanoyl-CoA <=> Propenoyl-CoA. Electron-transferring flavoprotein + Propanoyl-CoA <=> Reduced electron-transferring flavoprotein + Propenoyl-CoA (R04432, EC 1.3.8.1). Catalysed by butyryl-CoA dehydrogenase: FRIFI_1477.
2-Oxobutanoate <=> Propanoyl-CoA. 2-Oxobutanoate + CoA <=> Propanoyl-CoA + Formate (R06987, EC 2.3.1.54). Catalysed by formate C-acetyltransferase: FRIFI_2452.
Enzyme N6-(dihydrolipoyl)lysine => Enzyme N6-(lipoyl)lysine. Enzyme N6-(dihydrolipoyl)lysine + NAD+ <=> Enzyme N6-(lipoyl)lysine + NADH + H+ (R07618, EC 1.8.1.4). Catalysed by dihydrolipoyl dehydrogenase: FRIFI_2471.
Propanoate <=> Propanoyl phosphate. ATP + Propanoate <=> ADP + Propanoyl phosphate (R01353, EC 2.7.2.1). Catalysed by acetate kinase: FRIFI_2190.
Acetyl-CoA => Malonyl-CoA. ATP + Acetyl-CoA + HCO3- <=> ADP + Orthophosphate + Malonyl-CoA (R00742, EC 6.4.1.2). Catalysed by acetyl-CoA carboxylase, biotin carboxylase subunit: FRIFI_1326; acetyl-CoA carboxylase carboxyl transferase subunit beta: FRIFI_1325; acetyl-CoA carboxylase biotin carboxyl carrier protein: FRIFI_1327.
2-Hydroxybutanoic acid <=> 2-Oxobutanoate. 2-Hydroxybutanoic acid + NAD+ <=> 2-Oxobutanoate + NADH + H+ (R01000, EC 1.1.1.27). Catalysed by L-lactate dehydrogenase: FRIFI_1600.
Glycerone phosphate => Methylglyoxal. Glycerone phosphate <=> Methylglyoxal + Orthophosphate (R01016, EC 4.2.3.3). Catalysed by methylglyoxal synthase: FRIFI_0499.
(S)-Lactaldehyde <=> Methylglyoxal. (S)-Lactaldehyde + NADP+ <=> Methylglyoxal + NADPH + H+ (R02260, EC 1.1.1.283). Catalysed by methylglyoxal/glyoxal reductase: FRIFI_0593.
Propane-1,2-diol => Propanal. Propane-1,2-diol <=> Propanal + H2O (R02376, EC 4.2.1.28). Catalysed by propanediol dehydratase large subunit: FRIFI_1247.
Propanal => Propane-1-ol. Propane-1-ol + NAD+ <=> Propanal + NADH + H+ (R02377, EC 1.1.1.202). Catalysed by 1,3-propanediol dehydrogenase: FRIFI_0251.
